# Cysteine and methionine metabolism - Streptomyces qaidamensis
KEGG pathway stsi00270
Organism: Streptomyces qaidamensis (Prokaryotes > Bacteria > Actinomycetota > Streptomyces)
Genes are placed on KEGG's reference pathway by orthology. The organism may not use every step.
Class: Metabolism > Amino acid metabolism

Cysteine and methionine are sulfur-containing amino acids. Cysteine is synthesized from serine through different pathways in different organism groups. In bacteria and plants, cysteine is converted from serine (via acetylserine) by transfer of hydrogen sulfide. In animals, methionine-derived homocysteine is used as sulfur source and its condensation product with serine (cystathionine) is converted to cysteine. Cysteine is metabolized to pyruvate in multiple routes. Methionine is an essential amino acid, which animals cannot synthesize. In bacteria and plants, methionine is synthesized from aspartate. S-Adenosylmethionine (SAM), synthesized from methionine and ATP, is a methyl group donor in many important transfer reactions including DNA methylation for regulation of gene expression. SAM may also be used to regenerate methionine in the methionine salvage pathway.

Methionine degradation (module M00035, complete in this genome)
Step 1: L-Methionine => S-Adenosyl-L-methionine. Orthophosphate + Diphosphate + S-Adenosyl-L-methionine <=> ATP + L-Methionine + H2O (R00177, EC 2.5.1.6). Catalysed by S-adenosylmethionine synthetase: A4E84_07230.
Step 2: S-Adenosyl-L-methionine => S-Adenosyl-L-homocysteine. S-Adenosyl-L-methionine + DNA cytosine <=> S-Adenosyl-L-homocysteine + 5-Methylcytosine in DNA (R04858, EC 2.1.1.37). Catalysed by DNA (cytosine-5)-methyltransferase 1: A4E84_22245.
Step 3: S-Adenosyl-L-homocysteine => L-Homocysteine. S-Adenosyl-L-homocysteine + H2O <=> Adenosine + L-Homocysteine (R00192, EC 3.13.2.1). Catalysed by adenosylhomocysteinase: A4E84_15890.
Step 4: L-Serine + L-Homocysteine => L-Cystathionine. L-Serine + L-Homocysteine <=> L-Cystathionine + H2O (R01290, EC 4.2.1.22). Catalysed by cystathionine beta-synthase: A4E84_16190.

Methionine biosynthesis, aspartate => homoserine => methionine (module M00017, partly present)
Step 1: L-Aspartate => 4-Phospho-L-aspartate. ATP + L-Aspartate <=> ADP + 4-Phospho-L-aspartate (R00480, EC 2.7.2.4). Catalysed by aspartate kinase: A4E84_21975.
Step 2: 4-Phospho-L-aspartate => L-Aspartate 4-semialdehyde. L-Aspartate 4-semialdehyde + Orthophosphate + NADP+ <=> 4-Phospho-L-aspartate + NADPH + H+ (R02291, EC 1.2.1.11). Catalysed by aspartate-semialdehyde dehydrogenase: A4E84_13940, A4E84_21980.
Step 3: L-Aspartate 4-semialdehyde <=> L-Homoserine. L-Homoserine + NAD+ <=> L-Aspartate 4-semialdehyde + NADH + H+ (R01773, EC 1.1.1.3). Catalysed by homoserine dehydrogenase: A4E84_27335. Alternatively: L-Homoserine + NADP+ <=> L-Aspartate 4-semialdehyde + NADPH + H+ (R01775, EC 1.1.1.3). Catalysed by homoserine dehydrogenase: A4E84_27335.
Step 4: L-Homoserine <=> O-Succinyl-L-homoserine. Reaction R01777. No gene is listed for this step.
Step 5: O-Succinyl-L-homoserine => L-Cystathionine. O-Succinyl-L-homoserine + L-Cysteine <=> L-Cystathionine + Succinate (R03260, EC 2.5.1.48). Catalysed by cystathionine gamma-synthase: A4E84_25540.
Step 6: From the product of step 3: L-Homoserine => O-Phospho-L-homoserine. ATP + L-Homoserine <=> ADP + O-Phospho-L-homoserine (R01771, EC 2.7.1.39). Catalysed by homoserine kinase: A4E84_27345.
Step 7: O-Phospho-L-homoserine => L-Cystathionine. Reaction R13363. No gene is listed for this step.
Step 8: L-Cystathionine => L-Homocysteine. L-Cystathionine + H2O <=> L-Homocysteine + Ammonia + Pyruvate (R01286, EC 4.4.1.13). Catalysed by cysteine-S-conjugate beta-lyase: A4E84_38095.
Step 9: L-Homocysteine => L-Methionine. 5-Methyltetrahydrofolate + L-Homocysteine <=> Tetrahydrofolate + L-Methionine (R00946, EC 2.1.1.13). Catalysed by 5-methyltetrahydrofolate--homocysteine methyltransferase: A4E84_08260.

Further reactions
S-Adenosylmethioninamine => 5'-Methylthioadenosine. S-Adenosylmethioninamine + Putrescine <=> 5'-Methylthioadenosine + Spermidine (R01920, EC 2.5.1.16). Catalysed by spermidine synthase: A4E84_21785.
5'-Methylthioadenosine => S-Methyl-5-thio-D-ribose 1-phosphate. 5'-Methylthioadenosine + Orthophosphate <=> Adenine + S-Methyl-5-thio-D-ribose 1-phosphate (R01402, EC 2.4.2.28). Catalysed by 5'-methylthioadenosine phosphorylase: A4E84_16775; purine-nucleoside/S-methyl-5'-thioadenosine phosphorylase / adenosine deaminase: A4E84_10745.
S-Methyl-5-thio-D-ribose 1-phosphate <=> S-Methyl-5-thio-D-ribulose 1-phosphate (R04420, EC 5.3.1.23). Catalysed by methylthioribose-1-phosphate isomerase: A4E84_15825.
L-Cystathionine <=> L-Cysteine. L-Cystathionine + H2O <=> L-Cysteine + Ammonia + 2-Oxobutanoate (R01001, EC 4.4.1.1). Catalysed by cystathionine gamma-lyase: A4E84_19865.
O-Acetyl-L-serine + Hydrogen sulfide => L-Cysteine. O-Acetyl-L-serine + Hydrogen sulfide <=> L-Cysteine + Acetate (R00897, EC 2.5.1.47). Catalysed by cysteine synthase: A4E84_04560.
L-Methionine => Methanethiol. L-Methionine + H2O <=> Methanethiol + Ammonia + 2-Oxobutanoate (R00654, EC 4.4.1.11). Catalysed by methionine-gamma-lyase: A4E84_06270.
5'-Methylthioadenosine => 5'-S-Methyl-5'-thioinosine. 5'-Methylthioadenosine + H2O <=> 5'-S-Methyl-5'-thioinosine + Ammonia (R09660, EC 3.5.4.31). Catalysed by 5-methylthioadenosine/S-adenosylhomocysteine deaminase: A4E84_10185.
L-Homocysteine => L-Methionine. S-Methyl-L-methionine + L-Homocysteine <=> 2 L-Methionine (R11063, EC 2.1.1.10). Catalysed by homocysteine S-methyltransferase: A4E84_31550.
S-Inosyl-L-homocysteine => S-Adenosyl-L-homocysteine. S-Adenosyl-L-homocysteine + H2O <=> S-Inosyl-L-homocysteine + Ammonia (R00193, EC 3.5.4.28). Catalysed by 5-methylthioadenosine/S-adenosylhomocysteine deaminase: A4E84_10185.
O-Acetyl-L-homoserine => L-Homocysteine. O-Acetyl-L-homoserine + Thiosulfate + Thioredoxin + H+ <=> L-Homocysteine + Sulfite + Thioredoxin disulfide + Acetate (R02026). Catalysed by cystathionine gamma-synthase: A4E84_25540.
O-Acetyl-L-homoserine => L-Cystathionine. O-Acetyl-L-homoserine + L-Cysteine <=> L-Cystathionine + Acetate (R03217, EC 2.5.1.48). Catalysed by cystathionine gamma-synthase: A4E84_25540.
O-Succinyl-L-homoserine => 2-Oxobutanoate. O-Succinyl-L-homoserine + H2O <=> 2-Oxobutanoate + Succinate + Ammonia (R00999, EC 2.5.1.48). Catalysed by cystathionine gamma-synthase: A4E84_25540.
2-Oxobutanoate <=> (S)-2-Aminobutanoate. (S)-2-Aminobutanoate + 2-Oxoglutarate <=> 2-Oxobutanoate + L-Glutamate (R10991, EC 2.6.1.42). Catalysed by branched-chain amino acid aminotransferase: A4E84_07635, A4E84_28270.
(S)-2-Aminobutanoate => gamma-L-Glutamyl-L-2-aminobutyrate. ATP + L-Glutamate + (S)-2-Aminobutanoate <=> ADP + Orthophosphate + gamma-L-Glutamyl-L-2-aminobutyrate (R10993, EC 6.3.2.2). Catalysed by glutamate---cysteine ligase: A4E84_35875.
O-Succinyl-L-homoserine => L-Homocysteine. O-Succinyl-L-homoserine + Hydrogen sulfide <=> L-Homocysteine + Succinate (R01288, EC 2.5.1.48). Catalysed by cystathionine gamma-synthase: A4E84_25540.
L-Cysteine <=> Pyruvate. L-Cysteine + H2O <=> Hydrogen sulfide + Pyruvate + Ammonia (R00782, EC 4.4.1.1, 4.4.1.13, 4.4.1.28). Catalysed by cystathionine gamma-lyase: A4E84_19865; cysteine-S-conjugate beta-lyase: A4E84_38095; L-cysteine desulfidase: A4E84_04560.
3-Sulfino-L-alanine => 3-Sulfinylpyruvate. 3-Sulfino-L-alanine + 2-Oxoglutarate <=> 3-Sulfinylpyruvate + L-Glutamate (R02619, EC 2.6.1.1). Catalysed by aspartate aminotransferase: A4E84_24115.
Mercaptopyruvate => Pyruvate. Mercaptopyruvate + Thioredoxin <=> Hydrogen sulfide + Pyruvate + Thioredoxin disulfide (R03105, EC 2.8.1.2). Catalysed by thiosulfate/3-mercaptopyruvate sulfurtransferase: A4E84_18590, A4E84_30065.
L-Cysteine <=> Mercaptopyruvate. L-Cysteine + 2-Oxoglutarate <=> Mercaptopyruvate + Glutamate (R00896, EC 2.6.1.1). Catalysed by aspartate aminotransferase: A4E84_24115.
L-Cysteate <=> 3-Sulfopyruvate. L-Cysteate + 2-Oxoglutarate <=> 3-Sulfopyruvate + L-Glutamate (R02433, EC 2.6.1.1). Catalysed by aspartate aminotransferase: A4E84_24115.
L-Cystine => Thiocysteine. L-Cystine + H2O <=> Pyruvate + Ammonia + Thiocysteine (R02408, EC 4.4.1.1, 4.4.1.13). Catalysed by cystathionine gamma-lyase: A4E84_19865; cysteine-S-conjugate beta-lyase: A4E84_38095.
L-Serine => Dehydroalanine. L-Serine <=> Dehydroalanine + H2O (R00590, EC 4.3.1.17). Catalysed by L-serine dehydratase: A4E84_27965, A4E84_39385.
O-Phospho-L-serine <=> 3-Phosphonooxypyruvate. O-Phospho-L-serine + 2-Oxoglutarate <=> 3-Phosphonooxypyruvate + L-Glutamate (R04173, EC 2.6.1.52). Catalysed by phosphoserine aminotransferase: A4E84_17755.
3-Phosphonooxypyruvate <=> 3-Phospho-D-glycerate. 3-Phospho-D-glycerate + NAD+ <=> 3-Phosphonooxypyruvate + NADH + H+ (R01513, EC 1.1.1.95). Catalysed by D-3-phosphoglycerate dehydrogenase / 2-oxoglutarate reductase: A4E84_13880, A4E84_22025, A4E84_28200, A4E84_39235.
O-Phospho-L-serine => L-Cysteine. O-Phospho-L-serine + Hydrogen sulfide <=> L-Cysteine + Orthophosphate (R07274, EC 2.5.1.47). Catalysed by cysteine synthase: A4E84_04560.
O-Acetyl-L-serine => S-Sulfo-L-cysteine. O-Acetyl-L-serine + Thiosulfate <=> S-Sulfo-L-cysteine + Acetate (R03132, EC 2.5.1.144). Catalysed by S-sulfo-L-cysteine synthase (O-acetyl-L-serine-dependent): A4E84_30675.
(2R)-3-Sulfolactate <=> 3-Sulfopyruvate. (2R)-3-Sulfolactate + NAD+ <=> 3-Sulfopyruvate + NADH + H+ (R07136, EC 1.1.1.37). Catalysed by malate dehydrogenase: A4E84_24935.

Compounds on the reference map, across all species
S-Adenosyl-L-methionine; S-Adenosyl-L-homocysteine; Pyruvate; L-Alanine; L-Aspartate; Glutathione; Sulfate; L-Serine; L-Methionine; Sulfite; L-Cysteine; 2-Oxobutanoate; L-Homocysteine; 5'-Methylthioadenosine; 3-Phospho-D-glycerate; L-Homoserine; Hydrogen sulfide; Methanethiol; L-Aspartate 4-semialdehyde; L-Cystine; L-Cysteate; 3-Sulfino-L-alanine; D-Cysteine; Mercaptopyruvate; O-Acetyl-L-serine; O-Phospho-L-serine; O-Acetyl-L-homoserine; O-Succinyl-L-homoserine; S-Adenosylmethioninamine; 4-Methylthio-2-oxobutanoic acid; 1-Aminocyclopropane-1-carboxylate; L-Homocystine; Thiocysteine; Dehydroalanine; L-Cystathionine; (S)-2-Aminobutanoate; L-Methionine S-oxide; 4-Phospho-L-aspartate; 5-Methylthio-D-ribose; N-Formylmethionine; 3-Phosphonooxypyruvate; S-Inosyl-L-homocysteine; S-Ribosyl-L-homocysteine; S-Methyl-5-thio-D-ribose 1-phosphate; S-Methyl-5-thio-D-ribulose 1-phosphate; Nicotianamine; Aminoacyl-L-methionine; S-Glutathionyl-L-cysteine; 3-Sulfinylpyruvate; 3-Sulfopyruvate; 3-Mercaptolactate; S-Sulfo-L-cysteine; Ethylene; 3-(Methylthio)propanoate; Sulfur dioxide; 1-Deoxy-D-xylulose 5-phosphate; HSO3-; (S)-3-Sulfolactate; (2R)-3-Sulfolactate; 1,2-Dihydroxy-5-(methylthio)pent-1-en-3-one; 2,3-Diketo-5-methylthiopentyl-1-phosphate; 2-Hydroxy-3-keto-5-methylthiopentenyl-1-phosphate; N-Acyl-L-homoserine lactone; 5'-S-Methyl-5'-thioinosine; gamma-L-Glutamyl-L-2-aminobutyrate; Ophthalmate; S-Methyl-1-thio-D-xylulose 5-phosphate

Modules complete in this genome
Methionine degradation (M00035)
Cysteine biosynthesis, homocysteine + serine => cysteine (M00338)

Related pathways
Glycolysis / Gluconeogenesis; Alanine, aspartate and glutamate metabolism; Glycine, serine and threonine metabolism; Valine, leucine and isoleucine biosynthesis; Taurine and hypotaurine metabolism; Glutathione metabolism; Pyruvate metabolism; Propanoate metabolism; Pantothenate and CoA biosynthesis; Terpenoid backbone biosynthesis; Sulfur metabolism
